One subsystem of EMBL GEMs Bradyrhizobium erythrophlei GAS401, a genome-scale metabolic model of Bradyrhizobium erythrophlei GAS401: 131 reactions and 123 genes.
The model file names no subsystems; reactions are grouped by the subsystem or pathway that their identifiers have in BiGG, VMH, KEGG or MetaCyc, so a group may be only a fragment of its pathway.

- Chorismate + L-Glutamine -> 4-amino-4-deoxychorismate + L-Glutamate in the cytosol. 4-amino-4-deoxychorismate synthase (EC 2.6.1.85), no gene assigned.
- 4-amino-4-deoxychorismate -> 4-Aminobenzoate + H+ + Pyruvate in the cytosol. 4-aminobenzoate synthase (EC 4.1.3.38), encoded by WP_072825345.1.
- 4-Aminobenzoate + 6-hydroxymethyl-dihydropterin pyrophosphate -> Dihydropteroate + Diphosphate in the cytosol. Dihydropteroate synthase (EC 2.5.1.15), encoded by WP_072825732.1.
- ATP + Dihydropteroate + L-Glutamate -> ADP + 7,8-Dihydrofolate + H+ + Phosphate in the cytosol. Dihydrofolate synthase (EC 6.3.2.17), encoded by WP_072818998.1 or WP_083587991.1.
- 7,8-Dihydrofolate + H+ + Nicotinamide adenine dinucleotide phosphate - reduced <-> Nicotinamide adenine dinucleotide phosphate + 5,6,7,8-Tetrahydrofolate in the cytosol. Dihydrofolate reductase (EC 1.5.1.3), encoded by WP_072820794.1.
- Glyceraldehyde 3-phosphate + H+ + Pyruvate -> CO2 + 1-deoxy-D-xylulose 5-phosphate in the cytosol. 1-deoxy-D-xylulose 5-phosphate synthase (EC 2.2.1.7), no gene assigned.
- 1-deoxy-D-xylulose 5-phosphate + H+ + Nicotinamide adenine dinucleotide phosphate - reduced -> 2-C-methyl-D-erythritol 4-phosphate + Nicotinamide adenine dinucleotide phosphate in the cytosol. 1-deoxy-D-xylulose reductoisomerase (EC 1.1.1.267), encoded by WP_072824240.1.
- 2-C-methyl-D-erythritol 4-phosphate + CTP + H+ -> 4-(cytidine 5'-diphospho)-2-C-methyl-D-erythritol + Diphosphate in the cytosol. 2-C-methyl-D-erythritol 4-phosphate cytidylyltransferase (EC 2.7.7.60), no gene assigned.
- 4-(cytidine 5'-diphospho)-2-C-methyl-D-erythritol + ATP -> 2-phospho-4-(cytidine 5'-diphospho)-2-C-methyl-D-erythritol + ADP + H+ in the cytosol. 4-(cytidine 5'-diphospho)-2-C-methyl-D-erythritol kinase (EC 2.7.1.148), encoded by WP_072816982.1.
- 2-phospho-4-(cytidine 5'-diphospho)-2-C-methyl-D-erythritol -> 2-C-methyl-D-erythritol 2,4-cyclodiphosphate + CMP in the cytosol. 2-C-methyl-D-erythritol 2,4-cyclodiphosphate synthase (EC 4.6.1.12), encoded by WP_072824856.1.
- 2-C-methyl-D-erythritol 2,4-cyclodiphosphate + Nicotinamide adenine dinucleotide - reduced -> 1-hydroxy-2-methyl-2-(E)-butenyl 4-diphosphate + H2O + Nicotinamide adenine dinucleotide in the cytosol. 2C-methyl-D-erythritol 2,4 cyclodiphosphate dehydratase, encoded by WP_072816331.1 or WP_072818658.1.
- H+ + 1-hydroxy-2-methyl-2-(E)-butenyl 4-diphosphate + Nicotinamide adenine dinucleotide - reduced -> Dimethylallyl diphosphate + H2O + Nicotinamide adenine dinucleotide in the cytosol. 1-hydroxy-2-methyl-2-(E)-butenyl 4-diphosphate reductase (dmpp) (EC 1.17.1.2), encoded by WP_072816315.1 or WP_072818519.1.
- Dimethylallyl diphosphate + Isopentenyl diphosphate -> Geranyl diphosphate + Diphosphate in the cytosol. Dimethylallyltranstransferase (EC 2.5.1.1), encoded by WP_072816981.1 or WP_072818818.1.
- Geranyl diphosphate + Isopentenyl diphosphate -> Farnesyl diphosphate + Diphosphate in the cytosol. Geranyltranstransferase (EC 2.5.1.10), encoded by WP_072816322.1 or WP_072816981.1 or WP_072818818.1.
- Farnesyl diphosphate + H2O + Protoheme -> Heme O + Diphosphate in the cytosol. Heme O synthase (EC 2.5.1.-), encoded by WP_072817703.1.
- Farnesyl diphosphate + 5 Isopentenyl diphosphate -> All-trans-Octaprenyl diphosphate + 5 Diphosphate in the cytosol. Octaprenyl pyrophosphate synthase (EC 2.5.1.90), encoded by WP_072816981.1.
- 1,4-Dihydroxy-2-naphthoate + All-trans-Octaprenyl diphosphate -> 2-Demethylmenaquinone 8 + CO2 + H+ + Diphosphate in the cytosol. 1,4-dihydroxy-2-naphthoate octaprenyltransferase, no gene assigned.
- 2-Demethylmenaquinone 8 + S-Adenosyl-L-methionine -> S-Adenosyl-L-homocysteine + H+ + Menaquinone 8 in the cytosol. S-adenosylmethione:2-demethylmenaquinone methyltransferase, encoded by WP_072818551.1.
- 4-Hydroxybenzoate + All-trans-Octaprenyl diphosphate -> 3-Octaprenyl-4-hydroxybenzoate + Diphosphate in the cytosol. Hydroxybenzoate octaprenyltransferase (EC 2.5.1.39), encoded by WP_072817208.1.
- 3-Octaprenyl-4-hydroxybenzoate + H+ -> 2-Octaprenylphenol + CO2 in the cytosol. Octaprenyl-hydroxybenzoate decarboxylase (EC 4.1.1.98), encoded by WP_072818043.1 or WP_072821639.1 or WP_083587970.1 or (WP_072821639.1 and WP_083587970.1).
- 2-Octaprenylphenol + 0.5 O2 -> 2-Octaprenyl-6-hydroxyphenol in the cytosol. 2-Octaprenylphenol hydroxylase, encoded by WP_072818549.1.
- Farnesyl diphosphate + 8 Isopentenyl diphosphate -> 8 Diphosphate + Undecaprenyl diphosphate in the cytosol. Undecaprenyl diphosphate synthase (EC 2.5.1, 2.5.1.31, 2.5.1.), encoded by WP_072824238.1.
- H+ + 1-hydroxy-2-methyl-2-(E)-butenyl 4-diphosphate + Nicotinamide adenine dinucleotide - reduced -> H2O + Isopentenyl diphosphate + Nicotinamide adenine dinucleotide in the cytosol. 1-hydroxy-2-methyl-2-(E)-butenyl 4-diphosphate reductase (ipdp) (EC 1.17.1.2), encoded by WP_072816315.1 or WP_072818519.1.
- 1-deoxy-D-xylulose 5-phosphate + Nicotinamide adenine dinucleotide + O-Phospho-4-hydroxy-L-threonine -> CO2 + H+ + 2 H2O + Nicotinamide adenine dinucleotide - reduced + Pyridoxine 5'-phosphate + Phosphate in the cytosol. Pyridoxine 5'-phosphate synthase, encoded by WP_072823995.1 and WP_072825340.1.
- O2 + Pyridoxine 5'-phosphate -> Hydrogen peroxide + Pyridoxal 5'-phosphate in the cytosol. Pyridoxine 5'-phosphate oxidase (EC 1.4.3.5), encoded by WP_072816882.1.
- D-Alanine + Pyridoxal 5'-phosphate -> Pyridoxamine 5'-phosphate + Pyruvate in the cytosol. D-alanine transaminase, encoded by WP_072824045.1.
- H2O + Pyridoxamine 5'-phosphate -> Phosphate + Pyridoxamine in the cytosol. Hypothetical enyme (EC 3.1.3.74), no gene assigned.
- H2O + O2 + Pyridoxamine 5'-phosphate -> Hydrogen peroxide + Ammonium + Pyridoxal 5'-phosphate in the cytosol. Pyridoxamine 5'-phosphate oxidase (EC 1.4.3.5), encoded by WP_072816882.1.
- L-Alanine + Pyridoxal 5'-phosphate -> Pyridoxamine 5'-phosphate + Pyruvate in the cytosol. Alanine transaminase, encoded by WP_072824045.1.
- H2O + Pyridoxal 5'-phosphate -> Phosphate + Pyridoxal in the cytosol. Pyridoxal 5-phosphate phosphatase (EC 3.1.3.74), encoded by WP_072820402.1.
- ATP + Pyridoxal -> ADP + H+ + Pyridoxal 5'-phosphate in the cytosol. Pyridoxal kinase (EC 2.7.1.35), no gene assigned.
- H2O + Pyridoxine 5'-phosphate -> Phosphate + Pyridoxine in the cytosol. Pyridoxine 5-phosphate phosphatase (EC 3.1.3.74), encoded by WP_072820402.1.
- ATP + L-Cysteine + 1-deoxy-D-xylulose 5-phosphate + L-Tyrosine -> 4-Methyl-5-(2-phosphoethyl)-thiazole + L-Alanine + AMP + CO2 + H+ + H2O + Diphosphate + 4-Hydroxy-benzyl alcohol in the cytosol. Thiazole phosphate synthesis, encoded by WP_072820534.1 or WP_072824054.1.
- 2-Methyl-4-amino-5-hydroxymethylpyrimidine diphosphate + 4-Methyl-5-(2-phosphoethyl)-thiazole + H+ -> Diphosphate + Thiamin monophosphate in the cytosol. Thiamine-phosphate diphosphorylase (EC 2.5.1.3), encoded by WP_072820532.1.
- ATP + Thiamin monophosphate -> ADP + Thiamine diphosphate in the cytosol. Thiamine-phosphate kinase (EC 2.7.4.16), encoded by WP_072824054.1.
- ATP + L-Cysteine + L-Glutamate -> ADP + Gamma-L-Glutamyl-L-cysteine + H+ + Phosphate in the cytosol. Gamma-glutamylcysteine synthetase (EC 6.3.2.2), no gene assigned.
- ATP + Gamma-L-Glutamyl-L-cysteine + Glycine -> ADP + Reduced glutathione + H+ + Phosphate in the cytosol. Glutathione synthetase (EC 6.3.2.3), encoded by WP_072818433.1.
- Formaldehyde + Reduced glutathione <-> Hydroxymethylglutathione in the cytosol. Formaldehyde glutathione ligase (spontaneous) (EC 4.4.1.22), spontaneous (no gene).
- Hydroxymethylglutathione + Nicotinamide adenine dinucleotide <-> S-Formylglutathione + H+ + Nicotinamide adenine dinucleotide - reduced in the cytosol. Formaldehyde dehydrogenase (EC 1.1.1, 1.1.1.284), encoded by WP_072824644.1.
- S-Formylglutathione + H2O -> Formate + Reduced glutathione + H+ in the cytosol. S-Formylglutathione hydralase (EC 3.1.2.12), encoded by WP_072824671.1.
- Oxidized glutathione + H+ + Nicotinamide adenine dinucleotide phosphate - reduced <-> 2 Reduced glutathione + Nicotinamide adenine dinucleotide phosphate in the cytosol. Glutathione oxidoreductase (EC 1.8.1.7), encoded by WP_072815876.1.
- ATP + L-Glutamate + TRNA (Glu) -> AMP + L-Glutamyl-tRNA(Glu) + Diphosphate in the cytosol. Glutamyl-tRNA synthetase (EC 6.1.1.24), encoded by WP_072819783.1 or WP_072824258.1.
- L-Glutamyl-tRNA(Glu) + H+ + Nicotinamide adenine dinucleotide phosphate - reduced -> L-Glutamate 1-semialdehyde + Nicotinamide adenine dinucleotide phosphate + TRNA (Glu) in the cytosol. Glutamyl-tRNA reductase (EC 1.2.1.70), no gene assigned.
- L-Glutamate 1-semialdehyde <-> 5-Amino-4-oxopentanoate in the cytosol. Glutamate-1-semialdehyde aminotransferase (EC 5.4.3.8), encoded by WP_072815660.1 or WP_072820567.1 or WP_072822042.1.
- 2 5-Amino-4-oxopentanoate -> H+ + 2 H2O + Porphobilinogen in the cytosol. Porphobilinogen synthase (EC 4.2.1.24), encoded by WP_072824027.1.
- H2O + 4 Porphobilinogen -> Hydroxymethylbilane + 4 Ammonium in the cytosol. Hydroxymethylbilane synthase (EC 4.3.1.8), encoded by WP_072817064.1.
- Hydroxymethylbilane -> H2O + Uroporphyrinogen III in the cytosol. Uroporphyrinogen-III synthase (EC 4.2.1.75), encoded by WP_072822179.1.
- 2 S-Adenosyl-L-methionine + Uroporphyrinogen III -> 2 S-Adenosyl-L-homocysteine + Dihydrosirohydrochlorin + H+ in the cytosol. Uroporphyrinogen methyltransferase (EC 2.1.1.107), encoded by WP_072817532.1.
- Dihydrosirohydrochlorin + Nicotinamide adenine dinucleotide -> H+ + Nicotinamide adenine dinucleotide - reduced + Sirohydrochlorin in the cytosol. Sirohydrochlorin dehydrogenase (NAD) (EC 1.3.1.76), encoded by WP_072817532.1.
- Fe2+ + Sirohydrochlorin -> 3 H+ + Siroheme in the cytosol. Sirohydrochlorin ferrochelatase (EC 4.99.1.4), encoded by WP_072817532.1.
- 4 H+ + Uroporphyrinogen III -> 4 CO2 + Coproporphyrinogen III in the cytosol. Uroporphyrinogen decarboxylase (uroporphyrinogen III) (EC 4.1.1.37), encoded by WP_072817063.1.
- Coproporphyrinogen III + 2 H+ + O2 -> 2 CO2 + 2 H2O + Protoporphyrinogen IX in the cytosol. Coproporphyrinogen oxidase (O2 required) (EC 1.3.3.3), encoded by WP_072817017.1 or WP_072818439.1.
- 1.5 O2 + Protoporphyrinogen IX -> 3 H2O + Protoporphyrin in the cytosol. Protoporphyrinogen oxidase (aerobic) (EC 1.3.3.4), encoded by WP_072818381.1 or WP_072818857.1 or WP_072823587.1.
- Fe2+ + Protoporphyrin -> 2 H+ + Protoheme in the cytosol. Ferrochelatase (EC 4.99.1.1), encoded by WP_072826224.1.
- 2 S-Adenosyl-L-methionine + Coproporphyrinogen III -> 2 CO2 + 2 5'-Deoxyadenosine + 2 L-Methionine + Protoporphyrinogen IX in the cytosol. Oxygen Independent coproporphyrinogen-III oxidase (EC 1.3.99.22), encoded by WP_072818439.1.
- 5'-Deoxyadenosine + H2O -> 5'-deoxyribose + Adenine in the cytosol. 5'-deoxyadenosine nuclosidase, no gene assigned.
- L-Glutamate + 2-Oxo-3-hydroxy-4-phosphobutanoate <-> 2-Oxoglutarate + O-Phospho-4-hydroxy-L-threonine in the cytosol. O-Phospho-4-hydroxy-L-threonine:2-oxoglutarate aminotransferase (EC 2.6.1.52), no gene assigned.
- H2O + O-Phospho-4-hydroxy-L-threonine -> 4-Hydroxy-L-threonine + Phosphate in the cytosol. 4-Hydroxy-L-threonine synthase (EC 4.2.3.1), encoded by WP_072826005.1.
- 4-Hydroxy-L-threonine + ATP -> ADP + H+ + O-Phospho-4-hydroxy-L-threonine in the cytosol. 4-Hydroxy-L-threonine kinase (EC 2.7.1), no gene assigned.
- 2-Demethylmenaquinol 8 + S-Adenosyl-L-methionine -> S-Adenosyl-L-homocysteine + H+ + Menaquinol 8 in the cytosol. S-adenosylmethione:2-demthylmenaquinole methyltransferase (menaquinone 8) (EC 2.1.1.163), encoded by WP_072817079.1 or WP_072818551.1 or WP_072821817.1.
- 5-amino-1-(5-phospho-D-ribosyl)imidazole + H2O -> 4-Amino-2-methyl-5-phosphomethylpyrimidine + 2 Formate + 4 H+ in the cytosol. 4-amino-2-methyl-5-phosphomethylpyrimidine synthetase, encoded by WP_072820530.1.
- 4-Amino-2-methyl-5-phosphomethylpyrimidine + ATP -> 2-Methyl-4-amino-5-hydroxymethylpyrimidine diphosphate + ADP in the cytosol. Phosphomethylpyrimidine kinase (EC 2.7.4.7), encoded by WP_072822270.1.
- 5-amino-1-(5-phospho-D-ribosyl)imidazole + H2O + Nicotinamide adenine dinucleotide -> 4-Amino-2-methyl-5-phosphomethylpyrimidine + 2 Formate + 3 H+ + Nicotinamide adenine dinucleotide - reduced in the cytosol. 4-amino-2-methyl-5-phosphomethylpyrimidine synthetase, encoded by WP_072820530.1.
- L-Aspartate + H+ -> Beta-Alanine + CO2 in the cytosol. Aspartate 1-decarboxylase (EC 4.1.1.15), encoded by WP_083587773.1.
- Beta-Alanine + ATP + (R)-Pantoate -> AMP + H+ + (R)-Pantothenate + Diphosphate in the cytosol. Pantothenate synthase (EC 6.3.2.1), encoded by WP_072823854.1.
- ATP + (R)-Pantothenate -> D-4'-Phosphopantothenate + ADP + H+ in the cytosol. Pantothenate kinase (EC 2.7.1.33), encoded by WP_072818408.1.
- D-4'-Phosphopantothenate + CTP + L-Cysteine -> N-((R)-4-Phosphopantothenoyl)-L-cysteine + CMP + H+ + Diphosphate in the cytosol. Phosphopantothenate-cysteine ligase (EC 6.3.2.5), encoded by WP_072818547.1.
- N-((R)-4-Phosphopantothenoyl)-L-cysteine + H+ -> CO2 + Pantetheine 4'-phosphate in the cytosol. Phosphopantothenoylcysteine decarboxylase (EC 4.1.1.36), encoded by WP_072818547.1.
- ATP + H+ + Pantetheine 4'-phosphate -> Dephospho-CoA + Diphosphate in the cytosol. Pantetheine-phosphate adenylyltransferase (EC 2.7.7.3), encoded by WP_072824468.1.
- ATP + Dephospho-CoA -> ADP + Coenzyme A + H+ in the cytosol. Dephospho-CoA kinase (EC 2.7.1.24), encoded by WP_072818387.1.
- L-Cysteine + Dethiobiotin -> L-Alanine + Biotin + 2 H+ in the cytosol. Biotin synthase (ala-L producing), encoded by WP_083587391.1.
- Dethiobiotin + 2 Sulfur <-> Biotin + Hydrogen sulfide in the cytosol. Biotin synthase (EC 2.8.1.6), no gene assigned.
- S-Adenosyl-L-methionine + Dethiobiotin + Sulfur -> Biotin + 5'-Deoxyadenosine + H+ + L-Methionine in the cytosol. Biotin synthase (EC 2.8.1.6), encoded by WP_083587391.1.
- GTP + H2O -> Cyclic pyranopterin monophosphate + Diphosphate in the cytosol. Cyclic pyranopterin monophosphate synthase (EC 4.1.99.18), encoded by WP_072823807.1 and WP_072824312.1.
- Cyclic pyranopterin monophosphate + Cu2+ + 2 MoaD Protein with thiocarboxylate -> 5 H+ + 2 MoaD Protein with carboxylate + Molybdopterin in the cytosol. Molybdopterin synthase, encoded by WP_072817178.1 and WP_072817179.1.
- ATP + H+ + MoaD Protein with carboxylate -> MoaD Protein with bound AMP + Diphosphate in the cytosol. Molybdopterin synthase sulfurylase, no gene assigned.
- IscS with bound sulfur + MoaD Protein with bound AMP + Nicotinamide adenine dinucleotide - reduced -> AMP + IscS sulfur acceptor protein + MoaD Protein with thiocarboxylate + Nicotinamide adenine dinucleotide in the cytosol. MoaD sulfuration (nadh, assumed), encoded by WP_072817178.1 and WP_072821520.1.
- L-Cysteine + IscS sulfur acceptor protein -> L-Alanine + IscS with bound sulfur in the cytosol. ISC Cysteine desulfuration, encoded by WP_072821520.1 or WP_072825224.1.
- [2Fe-1S] desulfurated iron-sulfur cluster + IscS with bound sulfur + IscU scaffold protein -> 4 H+ + IscS sulfur acceptor protein + IscU with bound [2Fe-2S] cluster in the cytosol. ISC [2Fe-2S] regeneration, encoded by WP_072825224.1 and WP_083587631.1.
- Flavin adenine dinucleotide reduced + 2 Fe2+ + 2 IscS with bound sulfur + IscU with bound [2Fe-2S] cluster -> Flavin adenine dinucleotide oxidized + 6 H+ + 2 IscS sulfur acceptor protein + IscU with two bound [2Fe-2S] clusters in the cytosol. ISC [2Fe-2S] Synthesis II, encoded by WP_072825224.1 and WP_083587631.1.
- Flavin adenine dinucleotide reduced + 2 H+ + IscU with two bound [2Fe-2S] clusters -> Flavin adenine dinucleotide oxidized + IscU with bound [4Fe-4S] cluster in the cytosol. ISC [4Fe-4S] Reduction, encoded by WP_072825224.1 and WP_083587631.1.
- 4 H+ + IscU with bound [4Fe-4S] cluster -> [4Fe-4S] iron-sulfur cluster + IscU scaffold protein in the cytosol. ISC [4Fe-4S] Transfer, encoded by WP_072825224.1 and WP_083587631.1.
- [4Fe-4S] iron-sulfur cluster + 2 S-Adenosyl-L-methionine + H+ + Nicotinamide adenine dinucleotide + Octanoate (protein bound) -> [2Fe-2S] iron-sulfur cluster + 2 5'-Deoxyadenosine + 2 Fe2+ + Lipoate (protein bound) + 2 L-Methionine + Nicotinamide adenine dinucleotide - reduced in the cytosol. Lipoate synthase, encoded by WP_072824867.1.
- [2Fe-2S] iron-sulfur cluster + S-Adenosyl-L-methionine + Dethiobiotin -> [2Fe-1S] desulfurated iron-sulfur cluster + Biotin + 5'-Deoxyadenosine + H+ + L-Methionine in the cytosol. Biotin synthase, encoded by WP_083587391.1.
- [2Fe-1S] desulfurated iron-sulfur cluster + ATP + H2O + SufBCD scaffold complex + SufSE with bound sulfur -> ADP + 5 H+ + Phosphate + SufBCD with bound [2Fe-2S] cluster + SufSE sulfur acceptor complex in the cytosol. SUF [2Fe-2S] regeneration, encoded by WP_072816211.1 and WP_072825217.1 and WP_072825218.1 and WP_072825220.1 and WP_072825222.1.
- ATP + Flavin adenine dinucleotide reduced + 2 Fe2+ + H2O + SufBCD with bound [2Fe-2S] cluster + 2 SufSE with bound sulfur -> ADP + Flavin adenine dinucleotide oxidized + 7 H+ + Phosphate + SufBCD with two bound [2Fe-2S] clusters + 2 SufSE sulfur acceptor complex in the cytosol. SUF [2Fe-2S] Synthesis II, no gene assigned.
- Flavin adenine dinucleotide reduced + 2 H+ + SufBCD with two bound [2Fe-2S] clusters -> Flavin adenine dinucleotide oxidized + SufBCD with bound [4Fe-4S] cluster in the cytosol. SUF [4Fe-4S] Reduction, encoded by WP_072825218.1 and WP_072825220.1 and WP_072825222.1.
- 4 H+ + SufBCD with bound [4Fe-4S] cluster -> [4Fe-4S] iron-sulfur cluster + SufBCD scaffold complex in the cytosol. SUF [4Fe-4S] Transfer, encoded by WP_072824366.1 and WP_072825218.1 and WP_072825220.1 and WP_072825222.1.
- L-Cysteine + SufSE sulfur acceptor complex -> L-Alanine + SufSE with bound sulfur in the cytosol. SUF Cysteine desulfuration, encoded by WP_072816211.1 and WP_072825217.1.
- 4 H+ + SufBCD with bound [2Fe-2S] cluster -> [2Fe-2S] iron-sulfur cluster + SufBCD scaffold complex in the cytosol. SUF [2Fe-2S] Transfer, encoded by WP_072824366.1 and WP_072825218.1 and WP_072825220.1 and WP_072825222.1.
- 4 H+ + IscU with bound [2Fe-2S] cluster -> [2Fe-2S] iron-sulfur cluster + IscU scaffold protein in the cytosol. ISC [2Fe-2S] Transfer, encoded by WP_072825224.1 and WP_083587631.1.
- ATP + H+ + Molybdopterin -> Adenylated molybdopterin + Diphosphate in the cytosol. Molybdopterin adenylyltransferase (EC 2.7.7.75), encoded by WP_072816992.1.
- Molybdenum cofactor + Adenylated molybdopterin -> AMP + Bis-molybdenum cofactor + Cu2+ in the cytosol. Bis-molybdenum cofactor synthase, encoded by WP_072824302.1 or WP_072825121.1 or WP_072825132.1.
- Bis-molybdenum cofactor + GTP + H+ -> Bis-molybdopterin mono-guanine dinucleotide + Diphosphate in the cytosol. Bis-molybdopterin guanine dinucleotide synthase (single GDP), encoded by WP_072825134.1 or WP_072825136.1 or (WP_072820311.1 and WP_072825136.1).
- Bis-molybdopterin mono-guanine dinucleotide + GTP + H+ -> Bis-molybdopterin guanine dinucleotide + Diphosphate in the cytosol. Bis-molybdopterin guanine dinucleotide synthase, encoded by WP_072825134.1 or WP_072825136.1 or (WP_072820311.1 and WP_072825136.1).
- 2 H+ + Molybdate + Adenylated molybdopterin -> AMP + Cu2+ + H2O + Molybdenum cofactor in the cytosol. Molybdenum cofactor synthase, encoded by WP_072824302.1 or WP_072825121.1 or WP_072825132.1.
- D-Ribulose 5-phosphate -> 3,4-dihydroxy-2-butanone 4-phosphate + Formate + H+ in the cytosol. 3,4-Dihydroxy-2-butanone-4-phosphate synthase (EC 4.1.99.12), encoded by WP_072816603.1 or WP_072816890.1.
- 4-(1-D-Ribitylamino)-5-aminouracil + 3,4-dihydroxy-2-butanone 4-phosphate -> 6,7-Dimethyl-8-(1-D-ribityl)lumazine + 2 H2O + Phosphate in the cytosol. Riboflavin synthase (EC 2.5.1.78), encoded by WP_072824050.1 and WP_072825881.1.
- 2 6,7-Dimethyl-8-(1-D-ribityl)lumazine -> 4-(1-D-Ribitylamino)-5-aminouracil + Riboflavin in the cytosol. Riboflavin synthase (EC 2.5.1.9), encoded by WP_072824050.1 or WP_072824052.1 or WP_072825881.1 or (WP_072824050.1 and WP_072825881.1).
- ATP + Riboflavin -> ADP + FMN + H+ in the cytosol. Riboflavin kinase (EC 2.7.1.26), encoded by WP_072817185.1 or WP_083587889.1.
- ATP + FMN + H+ -> Flavin adenine dinucleotide oxidized + Diphosphate in the cytosol. FMN adenylyltransferase (EC 2.7.7.2), encoded by WP_072817185.1.
- FMN + H+ + Nicotinamide adenine dinucleotide - reduced -> Reduced FMN + Nicotinamide adenine dinucleotide in the cytosol. FMN reductase (EC 1.5.1.42), encoded by WP_072816575.1 or WP_072824681.1.
- FMN + H+ + Nicotinamide adenine dinucleotide phosphate - reduced -> Reduced FMN + Nicotinamide adenine dinucleotide phosphate in the cytosol. FMN reductase (EC 1.5.1.39), encoded by WP_072824681.1.
- D-Erythrose 4-phosphate + H2O + Nicotinamide adenine dinucleotide <-> 4-Phospho-D-erythronate + 2 H+ + Nicotinamide adenine dinucleotide - reduced in the cytosol. Erythrose 4-phosphate dehydrogenase (EC 1.2.1.72), encoded by WP_072817494.1.
- 4-Phospho-D-erythronate + Nicotinamide adenine dinucleotide <-> H+ + Nicotinamide adenine dinucleotide - reduced + 2-Oxo-3-hydroxy-4-phosphobutanoate in the cytosol. Erythronate 4-phosphate (4per) dehydrogenase (EC 1.1.1.290), encoded by WP_072818754.1.
- Flavin adenine dinucleotide oxidized + H+ + Nicotinamide adenine dinucleotide - reduced -> Flavin adenine dinucleotide reduced + Nicotinamide adenine dinucleotide in the cytosol. FAD reductase (EC 1.5.1.45), encoded by WP_072817267.1.
- ATP + GDP -> AMP + H+ + Guanosine 3',5'-bis(diphosphate) in the cytosol. GDP diphosphokinase (EC 2.7.6.5), encoded by WP_072823993.1.
- H2O + Guanosine 3',5'-bis(diphosphate) -> GDP + Diphosphate in the cytosol. Guanosine-3',5'-bis(diphosphate) 3'-diphosphatase (EC 3.1.7.2), encoded by WP_072823993.1.
- Reduced glutathione + H2O -> Cys-Gly + L-Glutamate in the periplasm. Glutathione hydralase (periplasmic) (EC 3.4.19, 3.4.19.13), encoded by WP_072816963.1 or WP_083587573.1.
- GTP + H2O -> 2-Amino-4-hydroxy-6-(erythro-1,2,3-trihydroxypropyl)dihydropteridine triphosphate + Formate + H+ in the cytosol. GTP cyclohydrolase I (EC 3.5.4.16), encoded by WP_072822890.1 or WP_072824335.1.
- 2-Amino-4-hydroxy-6-(erythro-1,2,3-trihydroxypropyl)dihydropteridine triphosphate + H2O -> Dihydroneopterin monophosphate + H+ + Diphosphate in the cytosol. Dihydroneopterin triphosphate pyrophosphatase (EC 3.6.1.67), encoded by WP_072818210.1 or WP_072818886.1 or WP_072824550.1 or WP_072825207.1 or WP_083587752.1.
- Dihydroneopterin monophosphate + H2O -> Dihydroneopterin + Phosphate in the cytosol. Dihydroneopterin monophosphate dephosphorylase (EC 3.6.1.-), encoded by WP_072818210.1 or WP_072825207.1.
- Dihydroneopterin <-> 6-hydroxymethyl dihydropterin + Glycolaldehyde in the cytosol. Dihydroneopterin aldolase reversible (EC 4.1.2.25), encoded by WP_072816233.1.
- 6-hydroxymethyl dihydropterin + ATP -> 6-hydroxymethyl-dihydropterin pyrophosphate + AMP + H+ in the cytosol. 6-hydroxymethyl-dihydropterin pyrophosphokinase (EC 2.7.6.3), encoded by WP_072816235.1.
- GTP + 3 H2O -> 2,5-Diamino-6-(ribosylamino)-4-(3H)-pyrimidinone 5'-phosphate + Formate + 2 H+ + Diphosphate in the cytosol. GTP cyclohydrolase II (25drapp) (EC 3.5.4.25), encoded by WP_072816603.1 or WP_072816890.1.
- 2,5-Diamino-6-(ribosylamino)-4-(3H)-pyrimidinone 5'-phosphate + H+ + H2O -> 5-Amino-6-(5'-phosphoribosylamino)uracil + Ammonium in the cytosol. Diaminohydroxyphosphoribosylaminopryrimidine deaminase (25drapp) (EC 3.5.4.26), encoded by WP_083588119.1.
- 5-Amino-6-(5'-phosphoribosylamino)uracil + H+ + Nicotinamide adenine dinucleotide phosphate - reduced -> 5-Amino-6-(5'-phosphoribitylamino)uracil + Nicotinamide adenine dinucleotide phosphate in the cytosol. 5-amino-6-(5-phosphoribosylamino)uracil reductase (EC 1.1.1.193), encoded by WP_083588119.1.
- 5-Amino-6-(5'-phosphoribitylamino)uracil + H2O -> 4-(1-D-Ribitylamino)-5-aminouracil + Phosphate in the cytosol. Pyrimidine phosphatase (EC 3.1.3.-), no gene assigned.
- ATP + GTP -> AMP + Guanosine 3'-diphosphate 5'-triphosphate + H+ in the cytosol. GTP diphosphokinase (EC 2.7.6.5), encoded by WP_072823993.1.
- Guanosine 3'-diphosphate 5'-triphosphate + H2O -> GTP + Diphosphate in the cytosol. Guanosine 3'-diphosphate 5'-triphosphate 3'-diphosphatase (EC 3.1.7.2), encoded by WP_072823993.1.
- 4-Amino-5-hydroxymethyl-2-methylpyrimidine + ATP -> 4-Amino-2-methyl-5-phosphomethylpyrimidine + ADP + H+ in the cytosol. Hydroxymethylpyrimidine kinase (ATP) (EC 2.7.1.49), encoded by WP_072822270.1.
- H+ + Octanoyl-ACP (n-C8:0ACP) -> Acyl carrier protein + Octanoate (protein bound) in the cytosol. Lipoyl(octanoyl) transferase, encoded by WP_072823786.1.
- 3-Methyl-2-oxobutanoate + H2O + 5,10-Methylenetetrahydrofolate -> 2-Dehydropantoate + 5,6,7,8-Tetrahydrofolate in the cytosol. 3-methyl-2-oxobutanoate hydroxymethyltransferase (EC 2.1.2.11), encoded by WP_072825386.1.
- 2-Dehydropantoate + H+ + Nicotinamide adenine dinucleotide phosphate - reduced -> Nicotinamide adenine dinucleotide phosphate + (R)-Pantoate in the cytosol. 2-dehydropantoate 2-reductase (EC 1.1.1.169), encoded by WP_072816764.1 or WP_072823432.1.
- H2O + Nicotinamide adenine dinucleotide -> AMP + 2 H+ + NMN in the cytosol. NAD diphosphatase (EC 3.6.1.9), encoded by WP_072819079.1 or WP_072820687.1.
- ATP + Nicotinamide adenine dinucleotide -> ADP + H+ + Nicotinamide adenine dinucleotide phosphate in the cytosol. NAD kinase (EC 2.7.1.23), encoded by WP_072822901.1.
- ATP + Deamino-NAD+ + Ammonium -> AMP + H+ + Nicotinamide adenine dinucleotide + Diphosphate in the cytosol. NAD synthase (nh3) (EC 6.3.1.5), encoded by WP_072815849.1.
- H2O + Nicotinamide -> Nicotinate + Ammonium in the cytosol. Nicotinamidase (EC 3.5.1.19), encoded by WP_072818448.1 or WP_072819422.1 or WP_072821095.1.
- ATP + H2O + Nicotinate + 5-Phospho-alpha-D-ribose 1-diphosphate -> ADP + Nicotinate D-ribonucleotide + Phosphate + Diphosphate in the cytosol. Nicotinic acid mononucleotide pyrophosphorylase (EC 6.3.4.21), encoded by WP_072816641.1.
- O-Succinylbenzoyl-CoA -> Coenzyme A + 1,4-Dihydroxy-2-naphthoate in the cytosol. Naphthoate synthase (EC 4.1.3.36), encoded by WP_072821954.1.
- ATP + N Ribosylnicotinamide C11H15N2O5 -> ADP + H+ + NMN in the cytosol. Ribosylnicotinamide kinase (EC 2.7.1.22), encoded by WP_072825263.1.

Subsystem: Cofactor and Prosthetic Group Biosynthesis